Organism: Buceros rhinoceros silvestris. Proteins placed by automatic annotation (unreviewed entries).

Sub-pathway: N-acetyl-alpha-D-glucosamine 1-phosphate from alpha-D-glucosamine 6-phosphate (route I)
Step 1 of 2: glucosamine-phosphate N-acetyltransferase (EC 2.3.1.4). Genes: N320_06020 (A0A091HDH2)
  D-glucosamine 6-phosphate + acetyl-CoA = N-acetyl-D-glucosamine 6-phosphate + CoA + H(+) [RHEA:10292]
Step 2 of 2: phosphoacetylglucosamine mutase (EC 5.4.2.3). Genes: N320_10854 (A0A091HJC3)
  N-acetyl-alpha-D-glucosamine 1-phosphate = N-acetyl-D-glucosamine 6-phosphate [RHEA:23804]

Sub-pathway: alpha-D-glucosamine 6-phosphate from D-fructose 6-phosphate
Step 1 of 1: glutamine--fructose-6-phosphate transaminase (isomerizing) (EC 2.6.1.16). Genes: N320_01177 (A0A091H1A0)
  D-fructose 6-phosphate + L-glutamine = D-glucosamine 6-phosphate + L-glutamate [RHEA:13237]

Pathway: UDP-N-acetyl-alpha-D-glucosamine biosynthesis (nucleotide-sugar biosynthesis) in Buceros rhinoceros silvestris.
